One subsystem of Roseitalea-porphyridii (paromita98/RECONSTRUCTION-OF-GENOME-SCALE-METABOLIC-MODEL), a genome-scale metabolic model of Roseitalea porphyridii: 4 reactions and 1 gene.

1. S-Adenosyl-L-methionine:uroporphyrin-III C-methyltransferase, EC 2.1.1.107
   2 S-Adenosyl-L-methionine + UroporphyrinogenIII ⇌ H+ + 2 S-Adenosyl-homocysteine + Precorrin 2  (cytosol)
   Genes: NZ_CP036532_1_1034524_1033187

2. S-adenosyl-L-methionine:uroporphyrinogen-III C-methyltransferase, EC 2.1.1.107
   S-Adenosyl-L-methionine + UroporphyrinogenIII ⇌ H+ + S-Adenosyl-homocysteine + Precorrin 1  (cytosol)
   Genes: NZ_CP036532_1_1034524_1033187

3. S-adenosyl-L-methionine:precorrin-1 C-methyltransferase, EC 2.1.1.107
   S-Adenosyl-L-methionine + Precorrin 1 ⇌ S-Adenosyl-homocysteine + Precorrin 2  (cytosol)
   Genes: NZ_CP036532_1_1034524_1033187

4. S-Adenosyl-L-methionine:uroporphyrin-III C-methyltransferase, EC 1.3.1.76
   NAD + Precorrin 2 → 2 H+ + NADH + Sirohydrochlorin  (cytosol)
   Genes: NZ_CP036532_1_1034524_1033187

Subsystem: factor 430 biosynthesis